ecModel_batch (Yeast-Species-GEMs, ec_Saccharomyces_eubayanus_GEM): Reactions with no subsystem (part 12 of 18)
Organism: Saccharomyces eubayanus
3295 reactions and 574 genes.

2130. inositolphosphotransferase (PI (1-18:1, 2-16:1) MIPC-B (C24)) (r_3383), EC 2.-.-.-
   mannosylinositol phosphorylceramide B (C24) [Golgi] + 1-phosphatidyl-1D-myo-inositol (1-18:1, 2-16:1) [Golgi membrane] => inositol phosphomannosylinositol phosphoceramide B (C24) [Golgi] + diglyceride (1-18:1, 2-16:1) [Golgi membrane]
   Genes: IPT1 [A0A0L8RN89_SACEU]

2131. inositolphosphotransferase (PI (1-16:0, 2-18:1) MIPC-B (C24)) (r_3384), EC 2.-.-.-
   mannosylinositol phosphorylceramide B (C24) [Golgi] + 1-phosphatidyl-1D-myo-inositol (1-16:0, 2-18:1) [Golgi membrane] => inositol phosphomannosylinositol phosphoceramide B (C24) [Golgi] + diglyceride (1-16:0, 2-18:1) [Golgi membrane]
   Genes: IPT1 [A0A0L8RN89_SACEU]

2132. inositolphosphotransferase (PI (1-16:1, 2-18:1) MIPC-B (C24)) (r_3385), EC 2.-.-.-
   mannosylinositol phosphorylceramide B (C24) [Golgi] + 1-phosphatidyl-1D-myo-inositol (1-16:1, 2-18:1) [Golgi membrane] => inositol phosphomannosylinositol phosphoceramide B (C24) [Golgi] + diglyceride (1-16:1, 2-18:1) [Golgi membrane]
   Genes: IPT1 [A0A0L8RN89_SACEU]

2133. inositolphosphotransferase (PI (1-18:0, 2-18:1) MIPC-B (C24)) (r_3386), EC 2.-.-.-
   mannosylinositol phosphorylceramide B (C24) [Golgi] + 1-phosphatidyl-1D-myo-inositol (1-18:0, 2-18:1) [Golgi membrane] => inositol phosphomannosylinositol phosphoceramide B (C24) [Golgi] + diglyceride (1-18:0, 2-18:1) [Golgi membrane]
   Genes: IPT1 [A0A0L8RN89_SACEU]

2134. inositolphosphotransferase (PI (1-18:1, 2-18:1) MIPC-B (C24)) (r_3387), EC 2.-.-.-
   mannosylinositol phosphorylceramide B (C24) [Golgi] + 1-phosphatidyl-1D-myo-inositol (1-18:1, 2-18:1) [Golgi membrane] => inositol phosphomannosylinositol phosphoceramide B (C24) [Golgi] + diglyceride (1-18:1, 2-18:1) [Golgi membrane]
   Genes: IPT1 [A0A0L8RN89_SACEU]

2135. inositolphosphotransferase (PI (1-16:0, 2-16:1) MIPC-B (C26)) (r_3388), EC 2.-.-.-
   mannosylinositol phosphorylceramide B (C26) [Golgi] + 1-phosphatidyl-1D-myo-inositol (1-16:0, 2-16:1) [Golgi membrane] => inositol phosphomannosylinositol phosphoceramide B (C26) [Golgi] + diglyceride (1-16:0, 2-16:1) [Golgi membrane]
   Genes: IPT1 [A0A0L8RN89_SACEU]

2136. inositol phosphomannosylinositol phosphoceramide B (C26) [Golgi] SLIME rxn (r_1484)
   inositol phosphomannosylinositol phosphoceramide B (C26) [Golgi] => 1.34258 inositol phosphomannosylinositol phosphoceramide backbone [Golgi] + 0.284483 C18:0 chain [cytoplasm] + 0.396698 C26:0 chain [cytoplasm]

2137. M(IP)2C transport (r_1926)
   inositol phosphomannosylinositol phosphoceramide B (C26) [Golgi] => inositol phosphomannosylinositol phosphoceramide B (C26) [endoplasmic reticulum]

2138. M(IP)2C transport (reversible) (r_1926_REV)
   inositol phosphomannosylinositol phosphoceramide B (C26) [endoplasmic reticulum] => inositol phosphomannosylinositol phosphoceramide B (C26) [Golgi]

2139. inositolphosphotransferase (PI (1-16:1, 2-16:1) MIPC-B (C26)) (r_3389), EC 2.-.-.-
   mannosylinositol phosphorylceramide B (C26) [Golgi] + 1-phosphatidyl-1D-myo-inositol (1-16:1, 2-16:1) [Golgi membrane] => inositol phosphomannosylinositol phosphoceramide B (C26) [Golgi] + diglyceride (1-16:1, 2-16:1) [Golgi membrane]
   Genes: IPT1 [A0A0L8RN89_SACEU]

2140. inositolphosphotransferase (PI (1-18:0, 2-16:1) MIPC-B (C26)) (r_3390), EC 2.-.-.-
   mannosylinositol phosphorylceramide B (C26) [Golgi] + 1-phosphatidyl-1D-myo-inositol (1-18:0, 2-16:1) [Golgi membrane] => inositol phosphomannosylinositol phosphoceramide B (C26) [Golgi] + diglyceride (1-18:0, 2-16:1) [Golgi membrane]
   Genes: IPT1 [A0A0L8RN89_SACEU]

2141. inositolphosphotransferase (PI (1-18:1, 2-16:1) MIPC-B (C26)) (r_3391), EC 2.-.-.-
   mannosylinositol phosphorylceramide B (C26) [Golgi] + 1-phosphatidyl-1D-myo-inositol (1-18:1, 2-16:1) [Golgi membrane] => inositol phosphomannosylinositol phosphoceramide B (C26) [Golgi] + diglyceride (1-18:1, 2-16:1) [Golgi membrane]
   Genes: IPT1 [A0A0L8RN89_SACEU]

2142. inositolphosphotransferase (PI (1-16:0, 2-18:1) MIPC-B (C26)) (r_3392), EC 2.-.-.-
   mannosylinositol phosphorylceramide B (C26) [Golgi] + 1-phosphatidyl-1D-myo-inositol (1-16:0, 2-18:1) [Golgi membrane] => inositol phosphomannosylinositol phosphoceramide B (C26) [Golgi] + diglyceride (1-16:0, 2-18:1) [Golgi membrane]
   Genes: IPT1 [A0A0L8RN89_SACEU]

2143. inositolphosphotransferase (PI (1-16:1, 2-18:1) MIPC-B (C26)) (r_3393), EC 2.-.-.-
   mannosylinositol phosphorylceramide B (C26) [Golgi] + 1-phosphatidyl-1D-myo-inositol (1-16:1, 2-18:1) [Golgi membrane] => inositol phosphomannosylinositol phosphoceramide B (C26) [Golgi] + diglyceride (1-16:1, 2-18:1) [Golgi membrane]
   Genes: IPT1 [A0A0L8RN89_SACEU]

2144. inositolphosphotransferase (PI (1-18:0, 2-18:1) MIPC-B (C26)) (r_3394), EC 2.-.-.-
   mannosylinositol phosphorylceramide B (C26) [Golgi] + 1-phosphatidyl-1D-myo-inositol (1-18:0, 2-18:1) [Golgi membrane] => inositol phosphomannosylinositol phosphoceramide B (C26) [Golgi] + diglyceride (1-18:0, 2-18:1) [Golgi membrane]
   Genes: IPT1 [A0A0L8RN89_SACEU]

2145. inositolphosphotransferase (PI (1-18:1, 2-18:1) MIPC-B (C26)) (r_3395), EC 2.-.-.-
   mannosylinositol phosphorylceramide B (C26) [Golgi] + 1-phosphatidyl-1D-myo-inositol (1-18:1, 2-18:1) [Golgi membrane] => inositol phosphomannosylinositol phosphoceramide B (C26) [Golgi] + diglyceride (1-18:1, 2-18:1) [Golgi membrane]
   Genes: IPT1 [A0A0L8RN89_SACEU]

2146. inositolphosphotransferase (PI (1-16:0, 2-16:1) MIPC-C (C24)) (r_3396), EC 2.-.-.-
   mannosylinositol phosphorylceramide C (C24) [Golgi] + 1-phosphatidyl-1D-myo-inositol (1-16:0, 2-16:1) [Golgi membrane] => inositol phosphomannosylinositol phosphoceramide C (C24) [Golgi] + diglyceride (1-16:0, 2-16:1) [Golgi membrane]
   Genes: IPT1 [A0A0L8RN89_SACEU]

2147. inositol phosphomannosylinositol phosphoceramide C (C24) [Golgi] SLIME rxn (r_1485)
   inositol phosphomannosylinositol phosphoceramide C (C24) [Golgi] => 1.33053 inositol phosphomannosylinositol phosphoceramide backbone [Golgi] + 0.284483 C18:0 chain [cytoplasm] + 0.368644 C24:0 chain [cytoplasm]

2148. M(IP)2C transport (r_1923)
   inositol phosphomannosylinositol phosphoceramide C (C24) [Golgi] => inositol phosphomannosylinositol phosphoceramide C (C24) [endoplasmic reticulum]

2149. M(IP)2C transport (reversible) (r_1923_REV)
   inositol phosphomannosylinositol phosphoceramide C (C24) [endoplasmic reticulum] => inositol phosphomannosylinositol phosphoceramide C (C24) [Golgi]

2150. inositolphosphotransferase (PI (1-16:1, 2-16:1) MIPC-C (C24)) (r_3397), EC 2.-.-.-
   mannosylinositol phosphorylceramide C (C24) [Golgi] + 1-phosphatidyl-1D-myo-inositol (1-16:1, 2-16:1) [Golgi membrane] => inositol phosphomannosylinositol phosphoceramide C (C24) [Golgi] + diglyceride (1-16:1, 2-16:1) [Golgi membrane]
   Genes: IPT1 [A0A0L8RN89_SACEU]

2151. inositolphosphotransferase (PI (1-18:0, 2-16:1) MIPC-C (C24)) (r_3398), EC 2.-.-.-
   mannosylinositol phosphorylceramide C (C24) [Golgi] + 1-phosphatidyl-1D-myo-inositol (1-18:0, 2-16:1) [Golgi membrane] => inositol phosphomannosylinositol phosphoceramide C (C24) [Golgi] + diglyceride (1-18:0, 2-16:1) [Golgi membrane]
   Genes: IPT1 [A0A0L8RN89_SACEU]

2152. inositolphosphotransferase (PI (1-18:1, 2-16:1) MIPC-C (C24)) (r_3399), EC 2.-.-.-
   mannosylinositol phosphorylceramide C (C24) [Golgi] + 1-phosphatidyl-1D-myo-inositol (1-18:1, 2-16:1) [Golgi membrane] => inositol phosphomannosylinositol phosphoceramide C (C24) [Golgi] + diglyceride (1-18:1, 2-16:1) [Golgi membrane]
   Genes: IPT1 [A0A0L8RN89_SACEU]

2153. inositolphosphotransferase (PI (1-16:0, 2-18:1) MIPC-C (C24)) (r_3400), EC 2.-.-.-
   mannosylinositol phosphorylceramide C (C24) [Golgi] + 1-phosphatidyl-1D-myo-inositol (1-16:0, 2-18:1) [Golgi membrane] => inositol phosphomannosylinositol phosphoceramide C (C24) [Golgi] + diglyceride (1-16:0, 2-18:1) [Golgi membrane]
   Genes: IPT1 [A0A0L8RN89_SACEU]

2154. inositolphosphotransferase (PI (1-16:1, 2-18:1) MIPC-C (C24)) (r_3401), EC 2.-.-.-
   mannosylinositol phosphorylceramide C (C24) [Golgi] + 1-phosphatidyl-1D-myo-inositol (1-16:1, 2-18:1) [Golgi membrane] => inositol phosphomannosylinositol phosphoceramide C (C24) [Golgi] + diglyceride (1-16:1, 2-18:1) [Golgi membrane]
   Genes: IPT1 [A0A0L8RN89_SACEU]

2155. inositolphosphotransferase (PI (1-18:0, 2-18:1) MIPC-C (C24)) (r_3402), EC 2.-.-.-
   mannosylinositol phosphorylceramide C (C24) [Golgi] + 1-phosphatidyl-1D-myo-inositol (1-18:0, 2-18:1) [Golgi membrane] => inositol phosphomannosylinositol phosphoceramide C (C24) [Golgi] + diglyceride (1-18:0, 2-18:1) [Golgi membrane]
   Genes: IPT1 [A0A0L8RN89_SACEU]

2156. inositolphosphotransferase (PI (1-18:1, 2-18:1) MIPC-C (C24)) (r_3403), EC 2.-.-.-
   mannosylinositol phosphorylceramide C (C24) [Golgi] + 1-phosphatidyl-1D-myo-inositol (1-18:1, 2-18:1) [Golgi membrane] => inositol phosphomannosylinositol phosphoceramide C (C24) [Golgi] + diglyceride (1-18:1, 2-18:1) [Golgi membrane]
   Genes: IPT1 [A0A0L8RN89_SACEU]

2157. inositolphosphotransferase (PI (1-16:0, 2-16:1) MIPC-C (C26)) (r_3404), EC 2.-.-.-
   mannosylinositol phosphorylceramide C (C26) [Golgi] + 1-phosphatidyl-1D-myo-inositol (1-16:0, 2-16:1) [Golgi membrane] => inositol phosphomannosylinositol phosphoceramide C (C26) [Golgi] + diglyceride (1-16:0, 2-16:1) [Golgi membrane]
   Genes: IPT1 [A0A0L8RN89_SACEU]

2158. inositol phosphomannosylinositol phosphoceramide C (C26) [Golgi] SLIME rxn (r_1486)
   inositol phosphomannosylinositol phosphoceramide C (C26) [Golgi] => 1.35858 inositol phosphomannosylinositol phosphoceramide backbone [Golgi] + 0.284483 C18:0 chain [cytoplasm] + 0.396698 C26:0 chain [cytoplasm]

2159. M(IP)2C transport (r_1928)
   inositol phosphomannosylinositol phosphoceramide C (C26) [Golgi] => inositol phosphomannosylinositol phosphoceramide C (C26) [endoplasmic reticulum]

2160. M(IP)2C transport (reversible) (r_1928_REV)
   inositol phosphomannosylinositol phosphoceramide C (C26) [endoplasmic reticulum] => inositol phosphomannosylinositol phosphoceramide C (C26) [Golgi]

2161. inositolphosphotransferase (PI (1-16:1, 2-16:1) MIPC-C (C26)) (r_3405), EC 2.-.-.-
   mannosylinositol phosphorylceramide C (C26) [Golgi] + 1-phosphatidyl-1D-myo-inositol (1-16:1, 2-16:1) [Golgi membrane] => inositol phosphomannosylinositol phosphoceramide C (C26) [Golgi] + diglyceride (1-16:1, 2-16:1) [Golgi membrane]
   Genes: IPT1 [A0A0L8RN89_SACEU]

2162. inositolphosphotransferase (PI (1-18:0, 2-16:1) MIPC-C (C26)) (r_3406), EC 2.-.-.-
   mannosylinositol phosphorylceramide C (C26) [Golgi] + 1-phosphatidyl-1D-myo-inositol (1-18:0, 2-16:1) [Golgi membrane] => inositol phosphomannosylinositol phosphoceramide C (C26) [Golgi] + diglyceride (1-18:0, 2-16:1) [Golgi membrane]
   Genes: IPT1 [A0A0L8RN89_SACEU]

2163. inositolphosphotransferase (PI (1-18:1, 2-16:1) MIPC-C (C26)) (r_3407), EC 2.-.-.-
   mannosylinositol phosphorylceramide C (C26) [Golgi] + 1-phosphatidyl-1D-myo-inositol (1-18:1, 2-16:1) [Golgi membrane] => inositol phosphomannosylinositol phosphoceramide C (C26) [Golgi] + diglyceride (1-18:1, 2-16:1) [Golgi membrane]
   Genes: IPT1 [A0A0L8RN89_SACEU]

2164. inositolphosphotransferase (PI (1-16:0, 2-18:1) MIPC-C (C26)) (r_3408), EC 2.-.-.-
   mannosylinositol phosphorylceramide C (C26) [Golgi] + 1-phosphatidyl-1D-myo-inositol (1-16:0, 2-18:1) [Golgi membrane] => inositol phosphomannosylinositol phosphoceramide C (C26) [Golgi] + diglyceride (1-16:0, 2-18:1) [Golgi membrane]
   Genes: IPT1 [A0A0L8RN89_SACEU]

2165. inositolphosphotransferase (PI (1-16:1, 2-18:1) MIPC-C (C26)) (r_3409), EC 2.-.-.-
   mannosylinositol phosphorylceramide C (C26) [Golgi] + 1-phosphatidyl-1D-myo-inositol (1-16:1, 2-18:1) [Golgi membrane] => inositol phosphomannosylinositol phosphoceramide C (C26) [Golgi] + diglyceride (1-16:1, 2-18:1) [Golgi membrane]
   Genes: IPT1 [A0A0L8RN89_SACEU]

2166. inositolphosphotransferase (PI (1-18:0, 2-18:1) MIPC-C (C26)) (r_3410), EC 2.-.-.-
   mannosylinositol phosphorylceramide C (C26) [Golgi] + 1-phosphatidyl-1D-myo-inositol (1-18:0, 2-18:1) [Golgi membrane] => inositol phosphomannosylinositol phosphoceramide C (C26) [Golgi] + diglyceride (1-18:0, 2-18:1) [Golgi membrane]
   Genes: IPT1 [A0A0L8RN89_SACEU]

2167. inositolphosphotransferase (PI (1-18:1, 2-18:1) MIPC-C (C26)) (r_3411), EC 2.-.-.-
   mannosylinositol phosphorylceramide C (C26) [Golgi] + 1-phosphatidyl-1D-myo-inositol (1-18:1, 2-18:1) [Golgi membrane] => inositol phosphomannosylinositol phosphoceramide C (C26) [Golgi] + diglyceride (1-18:1, 2-18:1) [Golgi membrane]
   Genes: IPT1 [A0A0L8RN89_SACEU]

2168. inositolphosphotransferase (PI (1-16:0, 2-16:1) MIPC-D (C24)) (r_3412), EC 2.-.-.-
   mannosylinositol phosphorylceramide D (C24) [Golgi] + 1-phosphatidyl-1D-myo-inositol (1-16:0, 2-16:1) [Golgi membrane] => inositol phosphomannosylinositol phosphoceramide D (C24) [Golgi] + diglyceride (1-16:0, 2-16:1) [Golgi membrane]
   Genes: IPT1 [A0A0L8RN89_SACEU]

2169. inositol phosphomannosylinositol phosphoceramide D (C24) [Golgi] SLIME rxn (r_1487)
   inositol phosphomannosylinositol phosphoceramide D (C24) [Golgi] => 1.34653 inositol phosphomannosylinositol phosphoceramide backbone [Golgi] + 0.284483 C18:0 chain [cytoplasm] + 0.368644 C24:0 chain [cytoplasm]

2170. M(IP)2C transport (r_1924)
   inositol phosphomannosylinositol phosphoceramide D (C24) [Golgi] => inositol phosphomannosylinositol phosphoceramide D (C24) [endoplasmic reticulum]

2171. M(IP)2C transport (reversible) (r_1924_REV)
   inositol phosphomannosylinositol phosphoceramide D (C24) [endoplasmic reticulum] => inositol phosphomannosylinositol phosphoceramide D (C24) [Golgi]

2172. inositolphosphotransferase (PI (1-16:1, 2-16:1) MIPC-D (C24)) (r_3413), EC 2.-.-.-
   mannosylinositol phosphorylceramide D (C24) [Golgi] + 1-phosphatidyl-1D-myo-inositol (1-16:1, 2-16:1) [Golgi membrane] => inositol phosphomannosylinositol phosphoceramide D (C24) [Golgi] + diglyceride (1-16:1, 2-16:1) [Golgi membrane]
   Genes: IPT1 [A0A0L8RN89_SACEU]

2173. inositolphosphotransferase (PI (1-18:0, 2-16:1) MIPC-D (C24)) (r_3414), EC 2.-.-.-
   mannosylinositol phosphorylceramide D (C24) [Golgi] + 1-phosphatidyl-1D-myo-inositol (1-18:0, 2-16:1) [Golgi membrane] => inositol phosphomannosylinositol phosphoceramide D (C24) [Golgi] + diglyceride (1-18:0, 2-16:1) [Golgi membrane]
   Genes: IPT1 [A0A0L8RN89_SACEU]

2174. inositolphosphotransferase (PI (1-18:1, 2-16:1) MIPC-D (C24)) (r_3415), EC 2.-.-.-
   mannosylinositol phosphorylceramide D (C24) [Golgi] + 1-phosphatidyl-1D-myo-inositol (1-18:1, 2-16:1) [Golgi membrane] => inositol phosphomannosylinositol phosphoceramide D (C24) [Golgi] + diglyceride (1-18:1, 2-16:1) [Golgi membrane]
   Genes: IPT1 [A0A0L8RN89_SACEU]

2175. inositolphosphotransferase (PI (1-16:0, 2-18:1) MIPC-D (C24)) (r_3416), EC 2.-.-.-
   mannosylinositol phosphorylceramide D (C24) [Golgi] + 1-phosphatidyl-1D-myo-inositol (1-16:0, 2-18:1) [Golgi membrane] => inositol phosphomannosylinositol phosphoceramide D (C24) [Golgi] + diglyceride (1-16:0, 2-18:1) [Golgi membrane]
   Genes: IPT1 [A0A0L8RN89_SACEU]

2176. inositolphosphotransferase (PI (1-16:1, 2-18:1) MIPC-D (C24)) (r_3417), EC 2.-.-.-
   mannosylinositol phosphorylceramide D (C24) [Golgi] + 1-phosphatidyl-1D-myo-inositol (1-16:1, 2-18:1) [Golgi membrane] => inositol phosphomannosylinositol phosphoceramide D (C24) [Golgi] + diglyceride (1-16:1, 2-18:1) [Golgi membrane]
   Genes: IPT1 [A0A0L8RN89_SACEU]

2177. inositolphosphotransferase (PI (1-18:0, 2-18:1) MIPC-D (C24)) (r_3418), EC 2.-.-.-
   mannosylinositol phosphorylceramide D (C24) [Golgi] + 1-phosphatidyl-1D-myo-inositol (1-18:0, 2-18:1) [Golgi membrane] => inositol phosphomannosylinositol phosphoceramide D (C24) [Golgi] + diglyceride (1-18:0, 2-18:1) [Golgi membrane]
   Genes: IPT1 [A0A0L8RN89_SACEU]

2178. inositolphosphotransferase (PI (1-18:1, 2-18:1) MIPC-D (C24)) (r_3419), EC 2.-.-.-
   mannosylinositol phosphorylceramide D (C24) [Golgi] + 1-phosphatidyl-1D-myo-inositol (1-18:1, 2-18:1) [Golgi membrane] => inositol phosphomannosylinositol phosphoceramide D (C24) [Golgi] + diglyceride (1-18:1, 2-18:1) [Golgi membrane]
   Genes: IPT1 [A0A0L8RN89_SACEU]

2179. inositolphosphotransferase (PI (1-16:0, 2-16:1) MIPC-D (C26)) (r_3420), EC 2.-.-.-
   mannosylinositol phosphorylceramide D (C26) [Golgi] + 1-phosphatidyl-1D-myo-inositol (1-16:0, 2-16:1) [Golgi membrane] => inositol phosphomannosylinositol phosphoceramide D (C26) [Golgi] + diglyceride (1-16:0, 2-16:1) [Golgi membrane]
   Genes: IPT1 [A0A0L8RN89_SACEU]

2180. inositol phosphomannosylinositol phosphoceramide D (C26) [Golgi] SLIME rxn (r_1488)
   inositol phosphomannosylinositol phosphoceramide D (C26) [Golgi] => 1.37458 inositol phosphomannosylinositol phosphoceramide backbone [Golgi] + 0.284483 C18:0 chain [cytoplasm] + 0.396698 C26:0 chain [cytoplasm]

2181. M(IP)2C transport (r_1929)
   inositol phosphomannosylinositol phosphoceramide D (C26) [Golgi] => inositol phosphomannosylinositol phosphoceramide D (C26) [endoplasmic reticulum]

2182. M(IP)2C transport (reversible) (r_1929_REV)
   inositol phosphomannosylinositol phosphoceramide D (C26) [endoplasmic reticulum] => inositol phosphomannosylinositol phosphoceramide D (C26) [Golgi]

2183. inositolphosphotransferase (PI (1-16:1, 2-16:1) MIPC-D (C26)) (r_3421), EC 2.-.-.-
   mannosylinositol phosphorylceramide D (C26) [Golgi] + 1-phosphatidyl-1D-myo-inositol (1-16:1, 2-16:1) [Golgi membrane] => inositol phosphomannosylinositol phosphoceramide D (C26) [Golgi] + diglyceride (1-16:1, 2-16:1) [Golgi membrane]
   Genes: IPT1 [A0A0L8RN89_SACEU]

2184. inositolphosphotransferase (PI (1-18:0, 2-16:1) MIPC-D (C26)) (r_3422), EC 2.-.-.-
   mannosylinositol phosphorylceramide D (C26) [Golgi] + 1-phosphatidyl-1D-myo-inositol (1-18:0, 2-16:1) [Golgi membrane] => inositol phosphomannosylinositol phosphoceramide D (C26) [Golgi] + diglyceride (1-18:0, 2-16:1) [Golgi membrane]
   Genes: IPT1 [A0A0L8RN89_SACEU]

2185. inositolphosphotransferase (PI (1-18:1, 2-16:1) MIPC-D (C26)) (r_3423), EC 2.-.-.-
   mannosylinositol phosphorylceramide D (C26) [Golgi] + 1-phosphatidyl-1D-myo-inositol (1-18:1, 2-16:1) [Golgi membrane] => inositol phosphomannosylinositol phosphoceramide D (C26) [Golgi] + diglyceride (1-18:1, 2-16:1) [Golgi membrane]
   Genes: IPT1 [A0A0L8RN89_SACEU]

2186. inositolphosphotransferase (PI (1-16:0, 2-18:1) MIPC-D (C26)) (r_3424), EC 2.-.-.-
   mannosylinositol phosphorylceramide D (C26) [Golgi] + 1-phosphatidyl-1D-myo-inositol (1-16:0, 2-18:1) [Golgi membrane] => inositol phosphomannosylinositol phosphoceramide D (C26) [Golgi] + diglyceride (1-16:0, 2-18:1) [Golgi membrane]
   Genes: IPT1 [A0A0L8RN89_SACEU]

2187. inositolphosphotransferase (PI (1-16:1, 2-18:1) MIPC-D (C26)) (r_3425), EC 2.-.-.-
   mannosylinositol phosphorylceramide D (C26) [Golgi] + 1-phosphatidyl-1D-myo-inositol (1-16:1, 2-18:1) [Golgi membrane] => inositol phosphomannosylinositol phosphoceramide D (C26) [Golgi] + diglyceride (1-16:1, 2-18:1) [Golgi membrane]
   Genes: IPT1 [A0A0L8RN89_SACEU]

2188. inositolphosphotransferase (PI (1-18:0, 2-18:1) MIPC-D (C26)) (r_3426), EC 2.-.-.-
   mannosylinositol phosphorylceramide D (C26) [Golgi] + 1-phosphatidyl-1D-myo-inositol (1-18:0, 2-18:1) [Golgi membrane] => inositol phosphomannosylinositol phosphoceramide D (C26) [Golgi] + diglyceride (1-18:0, 2-18:1) [Golgi membrane]
   Genes: IPT1 [A0A0L8RN89_SACEU]

2189. inositolphosphotransferase (PI (1-18:1, 2-18:1) MIPC-D (C26)) (r_3427), EC 2.-.-.-
   mannosylinositol phosphorylceramide D (C26) [Golgi] + 1-phosphatidyl-1D-myo-inositol (1-18:1, 2-18:1) [Golgi membrane] => inositol phosphomannosylinositol phosphoceramide D (C26) [Golgi] + diglyceride (1-18:1, 2-18:1) [Golgi membrane]
   Genes: IPT1 [A0A0L8RN89_SACEU]

2190. IPC synthase (PI (1-16:0, 2-16:1) ceramide-1 (C24)) (r_3428), EC 2.-.-.-
   ceramide-1 (C24) [Golgi] + 1-phosphatidyl-1D-myo-inositol (1-16:0, 2-16:1) [Golgi membrane] => inositol-P-ceramide A (C24) [Golgi] + diglyceride (1-16:0, 2-16:1) [Golgi membrane]
   Genes: KEI1 [A0A0L8RPH3_SACEU] and AUR1 [A0A0L8RFW3_SACEU]

2191. inositol-P-ceramide A (C24) [Golgi] SLIME rxn (r_1453)
   inositol-P-ceramide A (C24) [Golgi] => 0.894264 inositol-P-ceramide backbone [Golgi] + 0.284483 C18:0 chain [cytoplasm] + 0.368644 C24:0 chain [cytoplasm]

2192. IPC transport (r_1851)
   inositol-P-ceramide A (C24) [Golgi] => inositol-P-ceramide A (C24) [endoplasmic reticulum]

2193. IPC transport (reversible) (r_1851_REV)
   inositol-P-ceramide A (C24) [endoplasmic reticulum] => inositol-P-ceramide A (C24) [Golgi]

2194. IPC synthase (PI (1-16:1, 2-16:1) ceramide-1 (C24)) (r_3429), EC 2.-.-.-
   ceramide-1 (C24) [Golgi] + 1-phosphatidyl-1D-myo-inositol (1-16:1, 2-16:1) [Golgi membrane] => inositol-P-ceramide A (C24) [Golgi] + diglyceride (1-16:1, 2-16:1) [Golgi membrane]
   Genes: KEI1 [A0A0L8RPH3_SACEU] and AUR1 [A0A0L8RFW3_SACEU]

2195. IPC synthase (PI (1-18:0, 2-16:1) ceramide-1 (C24)) (r_3430), EC 2.-.-.-
   ceramide-1 (C24) [Golgi] + 1-phosphatidyl-1D-myo-inositol (1-18:0, 2-16:1) [Golgi membrane] => inositol-P-ceramide A (C24) [Golgi] + diglyceride (1-18:0, 2-16:1) [Golgi membrane]
   Genes: KEI1 [A0A0L8RPH3_SACEU] and AUR1 [A0A0L8RFW3_SACEU]

2196. IPC synthase (PI (1-18:1, 2-16:1) ceramide-1 (C24)) (r_3431), EC 2.-.-.-
   ceramide-1 (C24) [Golgi] + 1-phosphatidyl-1D-myo-inositol (1-18:1, 2-16:1) [Golgi membrane] => inositol-P-ceramide A (C24) [Golgi] + diglyceride (1-18:1, 2-16:1) [Golgi membrane]
   Genes: KEI1 [A0A0L8RPH3_SACEU] and AUR1 [A0A0L8RFW3_SACEU]

2197. IPC synthase (PI (1-16:0, 2-18:1) ceramide-1 (C24)) (r_3432), EC 2.-.-.-
   ceramide-1 (C24) [Golgi] + 1-phosphatidyl-1D-myo-inositol (1-16:0, 2-18:1) [Golgi membrane] => inositol-P-ceramide A (C24) [Golgi] + diglyceride (1-16:0, 2-18:1) [Golgi membrane]
   Genes: KEI1 [A0A0L8RPH3_SACEU] and AUR1 [A0A0L8RFW3_SACEU]

2198. IPC synthase (PI (1-16:1, 2-18:1) ceramide-1 (C24)) (r_3433), EC 2.-.-.-
   ceramide-1 (C24) [Golgi] + 1-phosphatidyl-1D-myo-inositol (1-16:1, 2-18:1) [Golgi membrane] => inositol-P-ceramide A (C24) [Golgi] + diglyceride (1-16:1, 2-18:1) [Golgi membrane]
   Genes: KEI1 [A0A0L8RPH3_SACEU] and AUR1 [A0A0L8RFW3_SACEU]

2199. IPC synthase (PI (1-18:0, 2-18:1) ceramide-1 (C24)) (r_3434), EC 2.-.-.-
   ceramide-1 (C24) [Golgi] + 1-phosphatidyl-1D-myo-inositol (1-18:0, 2-18:1) [Golgi membrane] => inositol-P-ceramide A (C24) [Golgi] + diglyceride (1-18:0, 2-18:1) [Golgi membrane]
   Genes: KEI1 [A0A0L8RPH3_SACEU] and AUR1 [A0A0L8RFW3_SACEU]

2200. IPC synthase (PI (1-18:1, 2-18:1) ceramide-1 (C24)) (r_3435), EC 2.-.-.-
   ceramide-1 (C24) [Golgi] + 1-phosphatidyl-1D-myo-inositol (1-18:1, 2-18:1) [Golgi membrane] => inositol-P-ceramide A (C24) [Golgi] + diglyceride (1-18:1, 2-18:1) [Golgi membrane]
   Genes: KEI1 [A0A0L8RPH3_SACEU] and AUR1 [A0A0L8RFW3_SACEU]

2201. IPC synthase (PI (1-16:0, 2-16:1) ceramide-1 (C26)) (r_3436), EC 2.-.-.-
   ceramide-1 (C26) [Golgi] + 1-phosphatidyl-1D-myo-inositol (1-16:0, 2-16:1) [Golgi membrane] => inositol-P-ceramide A (C26) [Golgi] + diglyceride (1-16:0, 2-16:1) [Golgi membrane]
   Genes: KEI1 [A0A0L8RPH3_SACEU] and AUR1 [A0A0L8RFW3_SACEU]

2202. inositol-P-ceramide A (C26) [Golgi] SLIME rxn (r_1454)
   inositol-P-ceramide A (C26) [Golgi] => 0.922318 inositol-P-ceramide backbone [Golgi] + 0.284483 C18:0 chain [cytoplasm] + 0.396698 C26:0 chain [cytoplasm]

2203. IPC transport (r_1856)
   inositol-P-ceramide A (C26) [Golgi] => inositol-P-ceramide A (C26) [endoplasmic reticulum]

2204. IPC transport (reversible) (r_1856_REV)
   inositol-P-ceramide A (C26) [endoplasmic reticulum] => inositol-P-ceramide A (C26) [Golgi]

2205. IPC synthase (PI (1-16:1, 2-16:1) ceramide-1 (C26)) (r_3437), EC 2.-.-.-
   ceramide-1 (C26) [Golgi] + 1-phosphatidyl-1D-myo-inositol (1-16:1, 2-16:1) [Golgi membrane] => inositol-P-ceramide A (C26) [Golgi] + diglyceride (1-16:1, 2-16:1) [Golgi membrane]
   Genes: KEI1 [A0A0L8RPH3_SACEU] and AUR1 [A0A0L8RFW3_SACEU]

2206. IPC synthase (PI (1-18:0, 2-16:1) ceramide-1 (C26)) (r_3438), EC 2.-.-.-
   ceramide-1 (C26) [Golgi] + 1-phosphatidyl-1D-myo-inositol (1-18:0, 2-16:1) [Golgi membrane] => inositol-P-ceramide A (C26) [Golgi] + diglyceride (1-18:0, 2-16:1) [Golgi membrane]
   Genes: KEI1 [A0A0L8RPH3_SACEU] and AUR1 [A0A0L8RFW3_SACEU]

2207. IPC synthase (PI (1-18:1, 2-16:1) ceramide-1 (C26)) (r_3439), EC 2.-.-.-
   ceramide-1 (C26) [Golgi] + 1-phosphatidyl-1D-myo-inositol (1-18:1, 2-16:1) [Golgi membrane] => inositol-P-ceramide A (C26) [Golgi] + diglyceride (1-18:1, 2-16:1) [Golgi membrane]
   Genes: KEI1 [A0A0L8RPH3_SACEU] and AUR1 [A0A0L8RFW3_SACEU]

2208. IPC synthase (PI (1-16:0, 2-18:1) ceramide-1 (C26)) (r_3440), EC 2.-.-.-
   ceramide-1 (C26) [Golgi] + 1-phosphatidyl-1D-myo-inositol (1-16:0, 2-18:1) [Golgi membrane] => inositol-P-ceramide A (C26) [Golgi] + diglyceride (1-16:0, 2-18:1) [Golgi membrane]
   Genes: KEI1 [A0A0L8RPH3_SACEU] and AUR1 [A0A0L8RFW3_SACEU]

2209. IPC synthase (PI (1-16:1, 2-18:1) ceramide-1 (C26)) (r_3441), EC 2.-.-.-
   ceramide-1 (C26) [Golgi] + 1-phosphatidyl-1D-myo-inositol (1-16:1, 2-18:1) [Golgi membrane] => inositol-P-ceramide A (C26) [Golgi] + diglyceride (1-16:1, 2-18:1) [Golgi membrane]
   Genes: KEI1 [A0A0L8RPH3_SACEU] and AUR1 [A0A0L8RFW3_SACEU]

2210. IPC synthase (PI (1-18:0, 2-18:1) ceramide-1 (C26)) (r_3442), EC 2.-.-.-
   ceramide-1 (C26) [Golgi] + 1-phosphatidyl-1D-myo-inositol (1-18:0, 2-18:1) [Golgi membrane] => inositol-P-ceramide A (C26) [Golgi] + diglyceride (1-18:0, 2-18:1) [Golgi membrane]
   Genes: KEI1 [A0A0L8RPH3_SACEU] and AUR1 [A0A0L8RFW3_SACEU]

2211. IPC synthase (PI (1-18:1, 2-18:1) ceramide-1 (C26)) (r_3443), EC 2.-.-.-
   ceramide-1 (C26) [Golgi] + 1-phosphatidyl-1D-myo-inositol (1-18:1, 2-18:1) [Golgi membrane] => inositol-P-ceramide A (C26) [Golgi] + diglyceride (1-18:1, 2-18:1) [Golgi membrane]
   Genes: KEI1 [A0A0L8RPH3_SACEU] and AUR1 [A0A0L8RFW3_SACEU]

2212. IPC synthase (PI (1-16:0, 2-16:1) ceramide-2 (C24)) (r_3460), EC 2.-.-.-
   ceramide-2 (C24) [Golgi] + 1-phosphatidyl-1D-myo-inositol (1-16:0, 2-16:1) [Golgi membrane] => inositol-P-ceramide B (C24) [Golgi] + diglyceride (1-16:0, 2-16:1) [Golgi membrane]
   Genes: KEI1 [A0A0L8RPH3_SACEU] and AUR1 [A0A0L8RFW3_SACEU]

2213. inositol-P-ceramide B (C24) [Golgi] SLIME rxn (r_1455)
   inositol-P-ceramide B (C24) [Golgi] => 0.910264 inositol-P-ceramide backbone [Golgi] + 0.284483 C18:0 chain [cytoplasm] + 0.368644 C24:0 chain [cytoplasm]

2214. IPC transport (r_1852)
   inositol-P-ceramide B (C24) [Golgi] => inositol-P-ceramide B (C24) [endoplasmic reticulum]

2215. IPC transport (reversible) (r_1852_REV)
   inositol-P-ceramide B (C24) [endoplasmic reticulum] => inositol-P-ceramide B (C24) [Golgi]

2216. IPC synthase (PI (1-16:1, 2-16:1) ceramide-2 (C24)) (r_3461), EC 2.-.-.-
   ceramide-2 (C24) [Golgi] + 1-phosphatidyl-1D-myo-inositol (1-16:1, 2-16:1) [Golgi membrane] => inositol-P-ceramide B (C24) [Golgi] + diglyceride (1-16:1, 2-16:1) [Golgi membrane]
   Genes: KEI1 [A0A0L8RPH3_SACEU] and AUR1 [A0A0L8RFW3_SACEU]

2217. IPC synthase (PI (1-18:0, 2-16:1) ceramide-2 (C24)) (r_3462), EC 2.-.-.-
   ceramide-2 (C24) [Golgi] + 1-phosphatidyl-1D-myo-inositol (1-18:0, 2-16:1) [Golgi membrane] => inositol-P-ceramide B (C24) [Golgi] + diglyceride (1-18:0, 2-16:1) [Golgi membrane]
   Genes: KEI1 [A0A0L8RPH3_SACEU] and AUR1 [A0A0L8RFW3_SACEU]

2218. IPC synthase (PI (1-18:1, 2-16:1) ceramide-2 (C24)) (r_3463), EC 2.-.-.-
   ceramide-2 (C24) [Golgi] + 1-phosphatidyl-1D-myo-inositol (1-18:1, 2-16:1) [Golgi membrane] => inositol-P-ceramide B (C24) [Golgi] + diglyceride (1-18:1, 2-16:1) [Golgi membrane]
   Genes: KEI1 [A0A0L8RPH3_SACEU] and AUR1 [A0A0L8RFW3_SACEU]

2219. IPC synthase (PI (1-16:0, 2-18:1) ceramide-2 (C24)) (r_3464), EC 2.-.-.-
   ceramide-2 (C24) [Golgi] + 1-phosphatidyl-1D-myo-inositol (1-16:0, 2-18:1) [Golgi membrane] => inositol-P-ceramide B (C24) [Golgi] + diglyceride (1-16:0, 2-18:1) [Golgi membrane]
   Genes: KEI1 [A0A0L8RPH3_SACEU] and AUR1 [A0A0L8RFW3_SACEU]

2220. IPC synthase (PI (1-16:1, 2-18:1) ceramide-2 (C24)) (r_3465), EC 2.-.-.-
   ceramide-2 (C24) [Golgi] + 1-phosphatidyl-1D-myo-inositol (1-16:1, 2-18:1) [Golgi membrane] => inositol-P-ceramide B (C24) [Golgi] + diglyceride (1-16:1, 2-18:1) [Golgi membrane]
   Genes: KEI1 [A0A0L8RPH3_SACEU] and AUR1 [A0A0L8RFW3_SACEU]

2221. IPC synthase (PI (1-18:0, 2-18:1) ceramide-2 (C24)) (r_3466), EC 2.-.-.-
   ceramide-2 (C24) [Golgi] + 1-phosphatidyl-1D-myo-inositol (1-18:0, 2-18:1) [Golgi membrane] => inositol-P-ceramide B (C24) [Golgi] + diglyceride (1-18:0, 2-18:1) [Golgi membrane]
   Genes: KEI1 [A0A0L8RPH3_SACEU] and AUR1 [A0A0L8RFW3_SACEU]

2222. IPC synthase (PI (1-18:1, 2-18:1) ceramide-2 (C24)) (r_3467), EC 2.-.-.-
   ceramide-2 (C24) [Golgi] + 1-phosphatidyl-1D-myo-inositol (1-18:1, 2-18:1) [Golgi membrane] => inositol-P-ceramide B (C24) [Golgi] + diglyceride (1-18:1, 2-18:1) [Golgi membrane]
   Genes: KEI1 [A0A0L8RPH3_SACEU] and AUR1 [A0A0L8RFW3_SACEU]

2223. IPC synthase (PI (1-16:0, 2-16:1) ceramide-2 (C26)) (r_3468), EC 2.-.-.-
   ceramide-2 (C26) [Golgi] + 1-phosphatidyl-1D-myo-inositol (1-16:0, 2-16:1) [Golgi membrane] => inositol-P-ceramide B (C26) [Golgi] + diglyceride (1-16:0, 2-16:1) [Golgi membrane]
   Genes: KEI1 [A0A0L8RPH3_SACEU] and AUR1 [A0A0L8RFW3_SACEU]

2224. inositol-P-ceramide B (C26) [Golgi] SLIME rxn (r_1456)
   inositol-P-ceramide B (C26) [Golgi] => 0.938317 inositol-P-ceramide backbone [Golgi] + 0.284483 C18:0 chain [cytoplasm] + 0.396698 C26:0 chain [cytoplasm]

2225. IPC transport (r_1857)
   inositol-P-ceramide B (C26) [Golgi] => inositol-P-ceramide B (C26) [endoplasmic reticulum]

2226. IPC transport (reversible) (r_1857_REV)
   inositol-P-ceramide B (C26) [endoplasmic reticulum] => inositol-P-ceramide B (C26) [Golgi]

2227. IPC synthase (PI (1-16:1, 2-16:1) ceramide-2 (C26)) (r_3469), EC 2.-.-.-
   ceramide-2 (C26) [Golgi] + 1-phosphatidyl-1D-myo-inositol (1-16:1, 2-16:1) [Golgi membrane] => inositol-P-ceramide B (C26) [Golgi] + diglyceride (1-16:1, 2-16:1) [Golgi membrane]
   Genes: KEI1 [A0A0L8RPH3_SACEU] and AUR1 [A0A0L8RFW3_SACEU]

2228. IPC synthase (PI (1-18:0, 2-16:1) ceramide-2 (C26)) (r_3470), EC 2.-.-.-
   ceramide-2 (C26) [Golgi] + 1-phosphatidyl-1D-myo-inositol (1-18:0, 2-16:1) [Golgi membrane] => inositol-P-ceramide B (C26) [Golgi] + diglyceride (1-18:0, 2-16:1) [Golgi membrane]
   Genes: KEI1 [A0A0L8RPH3_SACEU] and AUR1 [A0A0L8RFW3_SACEU]

2229. IPC synthase (PI (1-18:1, 2-16:1) ceramide-2 (C26)) (r_3471), EC 2.-.-.-
   ceramide-2 (C26) [Golgi] + 1-phosphatidyl-1D-myo-inositol (1-18:1, 2-16:1) [Golgi membrane] => inositol-P-ceramide B (C26) [Golgi] + diglyceride (1-18:1, 2-16:1) [Golgi membrane]
   Genes: KEI1 [A0A0L8RPH3_SACEU] and AUR1 [A0A0L8RFW3_SACEU]

2230. IPC synthase (PI (1-16:0, 2-18:1) ceramide-2 (C26)) (r_3472), EC 2.-.-.-
   ceramide-2 (C26) [Golgi] + 1-phosphatidyl-1D-myo-inositol (1-16:0, 2-18:1) [Golgi membrane] => inositol-P-ceramide B (C26) [Golgi] + diglyceride (1-16:0, 2-18:1) [Golgi membrane]
   Genes: KEI1 [A0A0L8RPH3_SACEU] and AUR1 [A0A0L8RFW3_SACEU]

2231. IPC synthase (PI (1-16:1, 2-18:1) ceramide-2 (C26)) (r_3473), EC 2.-.-.-
   ceramide-2 (C26) [Golgi] + 1-phosphatidyl-1D-myo-inositol (1-16:1, 2-18:1) [Golgi membrane] => inositol-P-ceramide B (C26) [Golgi] + diglyceride (1-16:1, 2-18:1) [Golgi membrane]
   Genes: KEI1 [A0A0L8RPH3_SACEU] and AUR1 [A0A0L8RFW3_SACEU]

2232. IPC synthase (PI (1-18:0, 2-18:1) ceramide-2 (C26)) (r_3474), EC 2.-.-.-
   ceramide-2 (C26) [Golgi] + 1-phosphatidyl-1D-myo-inositol (1-18:0, 2-18:1) [Golgi membrane] => inositol-P-ceramide B (C26) [Golgi] + diglyceride (1-18:0, 2-18:1) [Golgi membrane]
   Genes: KEI1 [A0A0L8RPH3_SACEU] and AUR1 [A0A0L8RFW3_SACEU]

2233. IPC synthase (PI (1-18:1, 2-18:1) ceramide-2 (C26)) (r_3475), EC 2.-.-.-
   ceramide-2 (C26) [Golgi] + 1-phosphatidyl-1D-myo-inositol (1-18:1, 2-18:1) [Golgi membrane] => inositol-P-ceramide B (C26) [Golgi] + diglyceride (1-18:1, 2-18:1) [Golgi membrane]
   Genes: KEI1 [A0A0L8RPH3_SACEU] and AUR1 [A0A0L8RFW3_SACEU]

2234. mannosylinositol phosphorylceramide B' (C24) [Golgi] SLIME rxn (r_1509)
   mannosylinositol phosphorylceramide B' (C24) [Golgi] => 1.07241 mannosylinositol phosphorylceramide backbone [Golgi] + 0.284483 C18:0 chain [cytoplasm] + 0.368644 C24:0 chain [cytoplasm]

2235. mannosylinositol phosphorylceramide transport (r_4054)
   mannosylinositol phosphorylceramide backbone [Golgi] => mannosylinositol phosphorylceramide backbone [cytoplasm]

2236. mannosylinositol phosphorylceramide B' (C26) [Golgi] SLIME rxn (r_1510)
   mannosylinositol phosphorylceramide B' (C26) [Golgi] => 1.10046 mannosylinositol phosphorylceramide backbone [Golgi] + 0.284483 C18:0 chain [cytoplasm] + 0.396698 C26:0 chain [cytoplasm]

2237. mannosylinositol phosphorylceramide C (C24) [Golgi] SLIME rxn (r_1511)
   mannosylinositol phosphorylceramide C (C24) [Golgi] => 1.08841 mannosylinositol phosphorylceramide backbone [Golgi] + 0.284483 C18:0 chain [cytoplasm] + 0.368644 C24:0 chain [cytoplasm]

2238. mannosylinositol phosphorylceramide C (C26) [Golgi] SLIME rxn (r_1512)
   mannosylinositol phosphorylceramide C (C26) [Golgi] => 1.11646 mannosylinositol phosphorylceramide backbone [Golgi] + 0.284483 C18:0 chain [cytoplasm] + 0.396698 C26:0 chain [cytoplasm]

2239. mannosylinositol phosphorylceramide A (C24) [Golgi] SLIME rxn (r_1513)
   mannosylinositol phosphorylceramide A (C24) [Golgi] => 1.05641 mannosylinositol phosphorylceramide backbone [Golgi] + 0.284483 C18:0 chain [cytoplasm] + 0.368644 C24:0 chain [cytoplasm]

2240. mannosylinositol phosphorylceramide A (C26) [Golgi] SLIME rxn (r_1514)
   mannosylinositol phosphorylceramide A (C26) [Golgi] => 1.08446 mannosylinositol phosphorylceramide backbone [Golgi] + 0.284483 C18:0 chain [cytoplasm] + 0.396698 C26:0 chain [cytoplasm]

2241. mannosylinositol phosphorylceramide B (C24) [Golgi] SLIME rxn (r_1515)
   mannosylinositol phosphorylceramide B (C24) [Golgi] => 1.07241 mannosylinositol phosphorylceramide backbone [Golgi] + 0.284483 C18:0 chain [cytoplasm] + 0.368644 C24:0 chain [cytoplasm]

2242. mannosylinositol phosphorylceramide B (C26) [Golgi] SLIME rxn (r_1516)
   mannosylinositol phosphorylceramide B (C26) [Golgi] => 1.10046 mannosylinositol phosphorylceramide backbone [Golgi] + 0.284483 C18:0 chain [cytoplasm] + 0.396698 C26:0 chain [cytoplasm]

2243. mannosylinositol phosphorylceramide D (C24) [Golgi] SLIME rxn (r_1517)
   mannosylinositol phosphorylceramide D (C24) [Golgi] => 1.1044 mannosylinositol phosphorylceramide backbone [Golgi] + 0.284483 C18:0 chain [cytoplasm] + 0.368644 C24:0 chain [cytoplasm]

2244. mannosylinositol phosphorylceramide D (C26) [Golgi] SLIME rxn (r_1518)
   mannosylinositol phosphorylceramide D (C26) [Golgi] => 1.13246 mannosylinositol phosphorylceramide backbone [Golgi] + 0.284483 C18:0 chain [cytoplasm] + 0.396698 C26:0 chain [cytoplasm]

2245. 1-phosphatidyl-1D-myo-inositol (1-16:0, 2-16:1) [cytoplasm] SLIME rxn (r_3963)
   1-phosphatidyl-1D-myo-inositol (1-16:0, 2-16:1) => 0.809028 1-phosphatidyl-1D-myo-inositol backbone + 0.256429 C16:0 chain + 0.254413 C16:1 chain  (cytoplasm)

2246. 1-phosphatidyl-1D-myo-inositol (1-16:1, 2-16:1) [cytoplasm] SLIME rxn (r_3964)
   1-phosphatidyl-1D-myo-inositol (1-16:1, 2-16:1) => 0.807012 1-phosphatidyl-1D-myo-inositol backbone + 0.508826 C16:1 chain  (cytoplasm)

2247. 1-phosphatidyl-1D-myo-inositol (1-18:0, 2-16:1) [cytoplasm] SLIME rxn (r_3965)
   1-phosphatidyl-1D-myo-inositol (1-18:0, 2-16:1) => 0.837082 1-phosphatidyl-1D-myo-inositol backbone + 0.254413 C16:1 chain + 0.284483 C18:0 chain  (cytoplasm)

2248. 1-phosphatidyl-1D-myo-inositol (1-18:1, 2-16:1) [cytoplasm] SLIME rxn (r_3966)
   1-phosphatidyl-1D-myo-inositol (1-18:1, 2-16:1) => 0.835066 1-phosphatidyl-1D-myo-inositol backbone + 0.254413 C16:1 chain + 0.282467 C18:1 chain  (cytoplasm)

2249. 1-phosphatidyl-1D-myo-inositol (1-16:0, 2-18:1) [cytoplasm] SLIME rxn (r_3967)
   1-phosphatidyl-1D-myo-inositol (1-16:0, 2-18:1) => 0.837082 1-phosphatidyl-1D-myo-inositol backbone + 0.256429 C16:0 chain + 0.282467 C18:1 chain  (cytoplasm)

2250. 1-phosphatidyl-1D-myo-inositol (1-16:1, 2-18:1) [cytoplasm] SLIME rxn (r_3968)
   1-phosphatidyl-1D-myo-inositol (1-16:1, 2-18:1) => 0.835066 1-phosphatidyl-1D-myo-inositol backbone + 0.254413 C16:1 chain + 0.282467 C18:1 chain  (cytoplasm)